Tetrahydrofolate interconversion in Actinophytocola xinjiangensis

Class: One-carbon metabolism. Proteins placed by automatic annotation (unreviewed entries).

Member: glycine hydroxymethyltransferase (EC 2.1.2.1). Genes: glyA (BLA60_26025, A0A7Z0WJ33), glyA (BLA60_15285, A0A7Z0WNP9), glyA (BLA60_24800, A0A7Z1AW27)
  (6R)-5,10-methylene-5,6,7,8-tetrahydrofolate + glycine + H2O = (6S)-5,6,7,8-tetrahydrofolate + L-serine [RHEA:15481]
Member: methylenetetrahydrofolate reductase (NADH) (EC 1.5.1.54); methylenetetrahydrofolate reductase [NAD(P)H] (EC 1.5.1.20). Genes: BLA60_21745 (A0A7Z1AWE6)
  (6S)-5-methyl-5,6,7,8-tetrahydrofolate + NAD(+) = (6R)-5,10-methylene-5,6,7,8-tetrahydrofolate + NADH + H(+) [RHEA:19821]
Member: formate--tetrahydrofolate ligase (EC 6.3.4.3). Genes: fhs (BLA60_32955, A0A7Z0WH57)
  (6S)-5,6,7,8-tetrahydrofolate + formate + ATP = (6R)-10-formyltetrahydrofolate + ADP + phosphate [RHEA:20221]
Member: methylenetetrahydrofolate dehydrogenase (NADP(+)) (EC 1.5.1.5); methenyltetrahydrofolate cyclohydrolase (EC 3.5.4.9). Genes: folD (BLA60_38000, A0A7Z1AU03)
  (6R)-5,10-methylene-5,6,7,8-tetrahydrofolate + NADP(+) = (6R)-5,10-methenyltetrahydrofolate + NADPH [RHEA:22812]
  (6R)-5,10-methenyltetrahydrofolate + H2O = (6R)-10-formyltetrahydrofolate + H(+) [RHEA:23700]
Other members. Genes: BLA60_21640 (A0A7Z0WNJ8)
